Protein lipoylation via exogenous pathway in Hathewaya histolytica

Class: Protein modification. Proteins placed by automatic annotation (unreviewed entries).

Sub-pathway: protein N(6)-(lipoyl)lysine from lipoate
Step 1 of 2: lipoate--protein ligase (EC 6.3.1.20). Genes: lplA (NCTC503_02727, A0A4U9S439)
  L-lysyl-[lipoyl-carrier protein] + (R)-lipoate + ATP = N(6)-[(R)-lipoyl]-L-lysyl-[lipoyl-carrier protein] + AMP + diphosphate + H(+) [RHEA:49288]
